MapMan bin: Carbohydrate metabolism > nucleotide sugar biosynthesis > UDP-L-arabinose biosynthesis > UDP-L-arabinose mutase
Species: Chlamydomonas reinhardtii
Database: MapMan bin assignment (PLAZA 5.0)
Identifier: 3.13.7.3
Parent bin: Carbohydrate metabolism > nucleotide sugar biosynthesis > UDP-L-arabinose biosynthesis

Genes assigned to this bin (1):
- CHLRE_13g565800v5 (uncharacterized protein)
